Tricarboxylic acid cycle in Ignavigranum ruoffiae

Class: Carbohydrate metabolism. Proteins placed by automatic annotation (unreviewed entries).

Sub-pathway: (S)-malate from fumarate
Step 1 of 1: fumarate hydratase (EC 4.2.1.2). Genes: fumC (SAMN04488558_10260, A0A1H9ATK5)
  (S)-malate = fumarate + H2O [RHEA:12460]
